Pyrimidine biosynthesis in Coriobacterium glomerans PW2

Genome GCF_000195315.1 (Actinomycetota); 9 of 10 orthologous groups present.

- PyrB, Asparta (COG0540; Hte carbamoyltransferase, catalytic subunit): CORGL_RS05265 (WP_013708882.1, 314 aa)
- AllB, Dihydroorotase (COG0044; EC 3.5.2.3): CORGL_RS05260 (WP_013708881.1, 430 aa), CORGL_RS08410 (WP_013709478.1, 454 aa)
- PyrD, Dihydroorotate dehydrogenase (COG0167; EC 1.3.5.2): CORGL_RS05250 (WP_083809992.1, 302 aa)
- PyrE, Orotate phosphoribosyltransferase (COG0461; EC 2.4.2.10): CORGL_RS00670 (WP_013708000.1, 228 aa)
- PyrF, Orotidine-5'-phosphate decarboxylase (COG0284; EC 4.1.1.23): CORGL_RS05230 (WP_013708875.1, 241 aa)
- Adk, Adenylate kinase (COG0563; EC 2.7.4.3): CORGL_RS06705 (WP_013709152.1, 208 aa)
- PyrH, Uridylate kinase (COG0528; EC 2.7.4.22): CORGL_RS04510 (WP_013708742.1, 240 aa)
- Ndk, Nucleoside diphosphate kinase (COG0105; EC 2.7.4.6): CORGL_RS06165 (WP_013709051.1, 135 aa)
- PyrG, CTP synthase (UTP-ammonia lyase) (COG0504; EC 6.3.4.2): CORGL_RS03825 (WP_013708608.1, 553 aa)
Not found in this genome: PyrC (COG0418)
